One subsystem of EMBL GEMs Clostridium acidisoli DSM 12555, a genome-scale metabolic model of Clostridium acidisoli DSM 12555: 99 reactions and 14 genes.
The model file names no subsystems; reactions are grouped by the subsystem or pathway that their identifiers have in BiGG, VMH, KEGG or MetaCyc, so a group may be only a fragment of its pathway.

1. Acyl-(acyl carrier protein):phosphate acyltransferase (C14:1)
   H+ + Phosphate + Cis-tetradec-7-enoyl-[acyl-carrier protein] (n-C14:1) => Acyl carrier protein + Tetradecanoyl-phosphate (n-C14:1)  (cytosol)

2. Acylphosphatase (C14:1)
   H2O + Tetradecanoyl-phosphate (n-C14:1) => 2 H+ + Phosphate + Tetradecenoate (n-C14:1)  (cytosol)
   Genes: WP_084113273.1

3. 2-acyl-glycerophospho-ethanolamine acyltransferase (n-C14:1)
   2-Acyl-sn-glycero-3-phosphoethanolamine (n-C14:1) + ATP + Tetradecenoate (n-C14:1) => AMP + Phosphatidylethanolamine (ditetradec-7-enoyl, n-C14:1) + Diphosphate  (cytosol)

4. 2-acyl-glycerophospho-glycerol acyltransferase (n-C14:1)
   2-Acyl-sn-glycero-3-phosphoglycerol (n-C14:1) + ATP + Tetradecenoate (n-C14:1) => AMP + Phosphatidylglycerol (ditetradec-7-enoyl, n-C14:1) + Diphosphate  (cytosol)

5. Acyl-(acyl carrier protein):phosphate acyltransferase (C18:0)
   H+ + Octadecanoyl-ACP (n-C18:0ACP) + Phosphate => Acyl carrier protein + Octadecanoyl-phosphate (n-C18:0)  (cytosol)

6. Acylphosphatase (C18:0)
   H2O + Octadecanoyl-phosphate (n-C18:0) => 2 H+ + Octadecanoate (n-C18:0) + Phosphate  (cytosol)
   Genes: WP_084113273.1

7. Aldose reductase (acetol)
   Acetol + H+ + Nicotinamide adenine dinucleotide - reduced => (R)-Propane-1,2-diol + Nicotinamide adenine dinucleotide  (cytosol)
   Genes: WP_084117886.1

8. Diacylglycerol kinase (n-C12:0)
   1,2-Diacyl-sn-glycerol (didodecanoyl, n-C12:0) + ATP => ADP + H+ + 1,2-didodecanoyl-sn-glycerol 3-phosphate  (cytosol)
   Genes: WP_084113873.1

9. CDP-diacylglycerol synthetase (n-C12:0), EC 2.7.7.41
   CTP + H+ + 1,2-didodecanoyl-sn-glycerol 3-phosphate => CDP-1,2-didodecanoylglycerol + Diphosphate  (cytosol)
   Genes: WP_084114897.1 or WP_084114907.1

10. Phosphatidylglycerol synthase (n-C12:0), EC 2.7.8.5
   CDP-1,2-didodecanoylglycerol + Glycerol 3-phosphate => CMP + H+ + Phosphatidylglycerophosphate (didodecanoyl, n-C12:0)  (cytosol)
   Genes: WP_084114915.1

11. Phosphatidylglycerol phosphate phosphatase (n-C14:0), EC 3.1.3.27
   H2O + Phosphatidylglycerophosphate (didodecanoyl, n-C12:0) => Phosphatidylglycerol (didodecanoyl, n-C12:0) + Phosphate  (cytosol)

12. Phosphatidylserine syntase (n-C12:0), EC 2.7.8.8
   CDP-1,2-didodecanoylglycerol + L-Serine => CMP + H+ + Phosphatidylserine (didodecanoyl, n-C12:0)  (cytosol)
   Genes: WP_084115638.1

13. Phosphatidylserine decarboxylase (n-C12:0), EC 4.1.1.65
   H+ + Phosphatidylserine (didodecanoyl, n-C12:0) => CO2 + Phosphatidylethanolamine (didodecanoyl, n-C12:0)  (cytosol)
   Genes: WP_084117100.1

14. Diacylglycerol kinase (n-C14:0)
   1,2-Diacyl-sn-glycerol (ditetradecanoyl, n-C14:0) + ATP => ADP + H+ + 1,2-ditetradecanoyl-sn-glycerol 3-phosphate  (cytosol)
   Genes: WP_084113873.1

15. CDP-diacylglycerol synthetase (n-C14:0), EC 2.7.7.41
   CTP + H+ + 1,2-ditetradecanoyl-sn-glycerol 3-phosphate => CDP-1,2-ditetradecanoylglycerol + Diphosphate  (cytosol)
   Genes: WP_084114897.1 or WP_084114907.1

16. Phosphatidylglycerol synthase (n-C14:0)
   CDP-1,2-ditetradecanoylglycerol + Glycerol 3-phosphate => CMP + H+ + Phosphatidylglycerophosphate (ditetradecanoyl, n-C14:0)  (cytosol)
   Genes: WP_084114915.1

17. Phosphatidylglycerol phosphate phosphatase (n-C14:0)
   H2O + Phosphatidylglycerophosphate (ditetradecanoyl, n-C14:0) => Phosphatidylglycerol (ditetradecanoyl, n-C14:0) + Phosphate  (cytosol)

18. Phosphatidylserine syntase (n-C14:0)
   CDP-1,2-ditetradecanoylglycerol + L-Serine => CMP + H+ + Phosphatidylserine (ditetradecanoyl, n-C14:0)  (cytosol)
   Genes: WP_084115638.1

19. Phosphatidylserine decarboxylase (n-C14:0)
   H+ + Phosphatidylserine (ditetradecanoyl, n-C14:0) => CO2 + Phosphatidylethanolamine (ditetradecanoyl, n-C14:0)  (cytosol)
   Genes: WP_084117100.1

20. Diacylglycerol kinase (n-C16:0), EC 2.7.1.107
   1,2-Diacyl-sn-glycerol (dihexadecanoyl, n-C16:0) + ATP => ADP + H+ + 1,2-dihexadecanoyl-sn-glycerol 3-phosphate  (cytosol)
   Genes: WP_084113873.1

21. CDP-diacylglycerol synthetase (n-C16:0), EC 2.7.7.41
   CTP + H+ + 1,2-dihexadecanoyl-sn-glycerol 3-phosphate => CDP-1,2-dihexadecanoylglycerol + Diphosphate  (cytosol)
   Genes: WP_084114897.1 or WP_084114907.1

22. CDPPT160
   CDP-1,2-dihexadecanoylglycerol + Myo-Inositol => CMP + H+ + Phosphatidyl 1D myo inositol  (cytosol)

23. Phosphatidylglycerol synthase (n-C16:0), EC 2.7.8.5
   CDP-1,2-dihexadecanoylglycerol + Glycerol 3-phosphate => CMP + H+ + Phosphatidylglycerophosphate (dihexadecanoyl, n-C16:0)  (cytosol)
   Genes: WP_084114915.1

24. Phosphatidylglycerol phosphate phosphatase (n-C16:0), EC 3.1.3.27
   H2O + Phosphatidylglycerophosphate (dihexadecanoyl, n-C16:0) => Phosphatidylglycerol (dihexadecanoyl, n-C16:0) + Phosphate  (cytosol)

25. Phosphatidylserine syntase (n-C16:0), EC 2.7.8.8
   CDP-1,2-dihexadecanoylglycerol + L-Serine => CMP + H+ + Phosphatidylserine (dihexadecanoyl, n-C16:0)  (cytosol)
   Genes: WP_084115638.1

26. Phosphatidylserine decarboxylase (n-C16:0), EC 4.1.1.65
   H+ + Phosphatidylserine (dihexadecanoyl, n-C16:0) => CO2 + Phosphatidylethanolamine (dihexadecanoyl, n-C16:0)  (cytosol)
   Genes: WP_084117100.1

27. Diacylglycerol kinase (n-C16:1)
   1,2-Diacyl-sn-glycerol (dihexadec-9-enoyl, n-C16:1) + ATP => ADP + H+ + 1,2-dihexadec-9-enoyl-sn-glycerol 3-phosphate  (cytosol)
   Genes: WP_084113873.1

28. CDP-diacylglycerol synthetase (n-C16:1), EC 2.7.7.41
   CTP + H+ + 1,2-dihexadec-9-enoyl-sn-glycerol 3-phosphate => CDP-1,2-dihexadec-9-enoylglycerol + Diphosphate  (cytosol)
   Genes: WP_084114897.1 or WP_084114907.1

29. Phosphatidylglycerol synthase (n-C16:1), EC 2.7.8.5
   CDP-1,2-dihexadec-9-enoylglycerol + Glycerol 3-phosphate => CMP + H+ + Phosphatidylglycerophosphate (dihexadec-9-enoyl, n-C16:1)  (cytosol)
   Genes: WP_084114915.1

30. Phosphatidylglycerol phosphate phosphatase (n-C16:1), EC 3.1.3.27
   H2O + Phosphatidylglycerophosphate (dihexadec-9-enoyl, n-C16:1) => Phosphatidylglycerol (dihexadec-9-enoyl, n-C16:1) + Phosphate  (cytosol)

31. Phosphatidylserine syntase (n-C16:1), EC 2.7.8.8
   CDP-1,2-dihexadec-9-enoylglycerol + L-Serine => CMP + H+ + Phosphatidylserine (dihexadec-9-enoyl, n-C16:1)  (cytosol)
   Genes: WP_084115638.1

32. Phosphatidylserine decarboxylase (n-C16:1), EC 4.1.1.65
   H+ + Phosphatidylserine (dihexadec-9-enoyl, n-C16:1) => CO2 + Phosphatidylethanolamine (dihexadec-9enoyl, n-C16:1)  (cytosol)
   Genes: WP_084117100.1

33. Diacylglycerol kinase (n-C18:0)
   1,2-Diacyl-sn-glycerol (dioctadecanoyl, n-C18:0) + ATP => ADP + H+ + 1,2-dioctadecanoyl-sn-glycerol 3-phosphate  (cytosol)
   Genes: WP_084113873.1

34. CDP-diacylglycerol synthetase (n-C18:0), EC 2.7.7.41
   CTP + H+ + 1,2-dioctadecanoyl-sn-glycerol 3-phosphate => CDP-1,2-dioctadecanoylglycerol + Diphosphate  (cytosol)
   Genes: WP_084114897.1 or WP_084114907.1

35. Phosphatidylglycerol synthase (n-C18:0), EC 2.7.8.5
   CDP-1,2-dioctadecanoylglycerol + Glycerol 3-phosphate => CMP + H+ + Phosphatidylglycerophosphate (dioctadecanoyl, n-C18:0)  (cytosol)
   Genes: WP_084114915.1

36. Phosphatidylglycerol phosphate phosphatase (n-C18:0), EC 3.1.3.27
   H2O + Phosphatidylglycerophosphate (dioctadecanoyl, n-C18:0) => Phosphatidylglycerol (dioctadecanoyl, n-C18:0) + Phosphate  (cytosol)

37. Phosphatidylserine syntase (n-C18:0), EC 2.7.8.8
   CDP-1,2-dioctadecanoylglycerol + L-Serine => CMP + H+ + Phosphatidylserine (dioctadecanoyl, n-C18:0)  (cytosol)
   Genes: WP_084115638.1

38. Phosphatidylserine decarboxylase (n-C18:0), EC 4.1.1.65
   H+ + Phosphatidylserine (dioctadecanoyl, n-C18:0) => CO2 + Phosphatidylethanolamine (dioctadecanoyl, n-C18:0)  (cytosol)
   Genes: WP_084117100.1

39. Diacylglycerol kinase (n-C18:1)
   1,2-Diacyl-sn-glycerol (dioctadec-11-enoyl, n-C18:1) + ATP => ADP + H+ + 1,2-dioctadec-11-enoyl-sn-glycerol 3-phosphate  (cytosol)
   Genes: WP_084113873.1

40. CDP-diacylglycerol synthetase (n-C18:1), EC 2.7.7.41
   CTP + H+ + 1,2-dioctadec-11-enoyl-sn-glycerol 3-phosphate => CDP-1,2-dioctadec-11-enoylglycerol + Diphosphate  (cytosol)
   Genes: WP_084114897.1 or WP_084114907.1

41. Phosphatidylglycerol synthase (n-C18:1), EC 2.7.8.5
   CDP-1,2-dioctadec-11-enoylglycerol + Glycerol 3-phosphate => CMP + H+ + Phosphatidylglycerophosphate (dioctadec-11-enoyl, n-C18:1)  (cytosol)
   Genes: WP_084114915.1

42. Phosphatidylglycerol phosphate phosphatase (n-C18:1), EC 3.1.3.27
   H2O + Phosphatidylglycerophosphate (dioctadec-11-enoyl, n-C18:1) => Phosphatidylglycerol (dioctadec-11-enoyl, n-C18:1) + Phosphate  (cytosol)

43. Phosphatidylserine syntase (n-C18:1), EC 2.7.8.8
   CDP-1,2-dioctadec-11-enoylglycerol + L-Serine => CMP + H+ + Phosphatidylserine (dioctadec-11-enoyl, n-C18:1)  (cytosol)
   Genes: WP_084115638.1

44. Phosphatidylserine decarboxylase (n-C18:1), EC 4.1.1.65
   H+ + Phosphatidylserine (dioctadec-11-enoyl, n-C18:1) => CO2 + Phosphatidylethanolamine (dioctadec-11-enoyl, n-C18:1)  (cytosol)
   Genes: WP_084117100.1

45. Glycerophosphodiester phosphodiesterase (Glycerophosphoglycerol), EC 3.1.4.46
   Glycerophosphoglycerol + H2O => Glycerol + Glycerol 3-phosphate + H+  (cytosol)
   Genes: WP_084114555.1 or WP_084117394.1

46. Glycerol-3-phosphate acyltransferase (C12:0), EC 2.3.1.15
   Dodecanoyl-ACP (n-C12:0ACP) + Glycerol 3-phosphate => 1-dodecanoyl-sn-glycerol 3-phosphate + Acyl carrier protein  (cytosol)
   Genes: WP_084114874.1

47. 1-tetradecanoyl-sn-glycerol 3-phosphate O-acyltransferase (n-C12:0), EC 2.3.1.51
   1-dodecanoyl-sn-glycerol 3-phosphate + Dodecanoyl-ACP (n-C12:0ACP) => Acyl carrier protein + 1,2-didodecanoyl-sn-glycerol 3-phosphate  (cytosol)
   Genes: WP_084115923.1 or WP_084115938.1

48. Glycerol-3-phosphate acyltransferase (C14:0), EC 2.3.1.15
   Glycerol 3-phosphate + Myristoyl-ACP (n-C14:0ACP) => 1-tetradecanoyl-sn-glycerol 3-phosphate + Acyl carrier protein  (cytosol)
   Genes: WP_084114874.1

49. 1-tetradecanoyl-sn-glycerol 3-phosphate O-acyltransferase (n-C14:0), EC 2.3.1.51
   1-tetradecanoyl-sn-glycerol 3-phosphate + Myristoyl-ACP (n-C14:0ACP) => Acyl carrier protein + 1,2-ditetradecanoyl-sn-glycerol 3-phosphate  (cytosol)
   Genes: WP_084115923.1 or WP_084115938.1

50. Glycerol-3-phosphate acyltransferase (C16:0), EC 2.3.1.15
   Glycerol 3-phosphate + Palmitoyl-ACP (n-C16:0ACP) => 1-hexadecanoyl-sn-glycerol 3-phosphate + Acyl carrier protein  (cytosol)
   Genes: WP_084114874.1

51. 1-hexadecanoyl-sn-glycerol 3-phosphate O-acyltransferase (n-C16:0), EC 2.3.1.51
   1-hexadecanoyl-sn-glycerol 3-phosphate + Palmitoyl-ACP (n-C16:0ACP) => Acyl carrier protein + 1,2-dihexadecanoyl-sn-glycerol 3-phosphate  (cytosol)
   Genes: WP_084115923.1 or WP_084115938.1

52. Glycerol-3-phosphate acyltransferase (C16:1), EC 2.3.1.15
   Glycerol 3-phosphate + Cis-hexadec-9-enoyl-[acyl-carrier protein] (n-C16:1) => 1-hexadec-9-enoyl-sn-glycerol 3-phosphate + Acyl carrier protein  (cytosol)
   Genes: WP_084114874.1

53. 1-hexadec-7-enoyl-sn-glycerol 3-phosphate O-acyltransferase (n-C16:1), EC 2.3.1.51
   1-hexadec-9-enoyl-sn-glycerol 3-phosphate + Cis-hexadec-9-enoyl-[acyl-carrier protein] (n-C16:1) => Acyl carrier protein + 1,2-dihexadec-9-enoyl-sn-glycerol 3-phosphate  (cytosol)
   Genes: WP_084115923.1 or WP_084115938.1

54. Glycerol-3-phosphate acyltransferase (C18:0), EC 2.3.1.15
   Glycerol 3-phosphate + Octadecanoyl-ACP (n-C18:0ACP) => 1-octadecanoyl-sn-glycerol 3-phosphate + Acyl carrier protein  (cytosol)
   Genes: WP_084114874.1

55. 1-octadecanoyl-sn-glycerol 3-phosphate O-acyltransferase (n-C18:0), EC 2.3.1.51
   1-octadecanoyl-sn-glycerol 3-phosphate + Octadecanoyl-ACP (n-C18:0ACP) => Acyl carrier protein + 1,2-dioctadecanoyl-sn-glycerol 3-phosphate  (cytosol)
   Genes: WP_084115923.1 or WP_084115938.1

56. Glycerol-3-phosphate acyltransferase (C18:1), EC 2.3.1.15
   Glycerol 3-phosphate + Cis-octadec-11-enoyl-[acyl-carrier protein] (n-C18:1) => 1-octadec-11-enoyl-sn-glycerol 3-phosphate + Acyl carrier protein  (cytosol)
   Genes: WP_084114874.1

57. 1-octadec-7-enoyl-sn-glycerol 3-phosphate O-acyltransferase (n-C18:1), EC 2.3.1.51
   1-octadec-11-enoyl-sn-glycerol 3-phosphate + Cis-octadec-11-enoyl-[acyl-carrier protein] (n-C18:1) => Acyl carrier protein + 1,2-dioctadec-11-enoyl-sn-glycerol 3-phosphate  (cytosol)
   Genes: WP_084115923.1 or WP_084115938.1

58. Glycerol-3-phosphate dehydrogenase (NAD), EC 1.1.1.94
   Glycerol 3-phosphate + Nicotinamide adenine dinucleotide <=> Dihydroxyacetone phosphate + H+ + Nicotinamide adenine dinucleotide - reduced  (cytosol)
   Genes: WP_084117152.1

59. Lysophospholipase L2 (2-acylglycerophosphoethanolamine, n-C12:0)
   2-Acyl-sn-glycero-3-phosphoethanolamine (n-C12:0) + H2O => Dodecanoate (n-C12:0) + Sn-Glycero-3-phosphoethanolamine + H+  (cytosol)

60. Glycerophosphodiester phosphodiesterase (Glycerophosphoethanolamine), EC 3.1.4.46
   Sn-Glycero-3-phosphoethanolamine + H2O => Ethanolamine + Glycerol 3-phosphate + H+  (cytosol)
   Genes: WP_084114555.1 or WP_084117394.1

61. Lysophospholipase L2 (2-acylglycerophosphoethanolamine, n-C14:0)
   2-Acyl-sn-glycero-3-phosphoethanolamine (n-C14:0) + H2O => Sn-Glycero-3-phosphoethanolamine + H+ + Tetradecanoate (n-C14:0)  (cytosol)

62. Lysophospholipase L2 (2-acylglycerophosphoethanolamine, n-C16:0), EC 3.1.1.5
   2-Acyl-sn-glycero-3-phosphoethanolamine (n-C16:0) + H2O => Sn-Glycero-3-phosphoethanolamine + H+ + Hexadecanoate (n-C16:0)  (cytosol)

63. Lysophospholipase L2 (2-acylglycerophosphoethanolamine, n-C16:1)
   2-Acyl-sn-glycero-3-phosphoethanolamine (n-C16:1) + H2O => Sn-Glycero-3-phosphoethanolamine + H+ + Hexadecenoate (n-C16:1)  (cytosol)

64. Lysophospholipase L2 (2-acylglycerophosphoethanolamine, n-C18:0), EC 3.1.1.5
   2-Acyl-sn-glycero-3-phosphoethanolamine (n-C18:0) + H2O => Sn-Glycero-3-phosphoethanolamine + H+ + Octadecanoate (n-C18:0)  (cytosol)

65. Lysophospholipase L2 (2-acylglycerophosphoethanolamine, n-C18:1)
   2-Acyl-sn-glycero-3-phosphoethanolamine (n-C18:1) + H2O => Sn-Glycero-3-phosphoethanolamine + H+ + Octadecenoate (n-C18:1)  (cytosol)

66. Phosphatidylglycerol phosphate phosphatase (periplasm, n-C14:0), EC 3.1.3.27
   H2O + Phosphatidylglycerophosphate (didodecanoyl, n-C12:0) => Phosphatidylglycerol (didodecanoyl, n-C12:0) + Phosphate  (periplasm)

67. Cardiolipin synthase (periplasmic, n-C12:0)
   2 Phosphatidylglycerol (didodecanoyl, n-C12:0) <=> Cardiolipin (tetradodecanoyl, n-C12:0) + Glycerol  (periplasm)

68. Cardiolipin hydrolase (periplasm, n-C12:0)
   Cardiolipin (tetradodecanoyl, n-C12:0) + H2O => H+ + 1,2-didodecanoyl-sn-glycerol 3-phosphate + Phosphatidylglycerol (didodecanoyl, n-C12:0)  (periplasm)

69. Phosphatidate phosphatase (periplasmic, n-C12:0)
   H2O + 1,2-didodecanoyl-sn-glycerol 3-phosphate => 1,2-Diacyl-sn-glycerol (didodecanoyl, n-C12:0) + Phosphate  (periplasm)

70. Cardiolipin synthase (periplasmic, n-C14:0)
   2 Phosphatidylglycerol (ditetradecanoyl, n-C14:0) <=> Cardiolipin (tetratetradecanoyl, n-C14:0) + Glycerol  (periplasm)

71. Cardiolipin hydrolase (periplasm, n-C14:0)
   Cardiolipin (tetratetradecanoyl, n-C14:0) + H2O => H+ + 1,2-ditetradecanoyl-sn-glycerol 3-phosphate + Phosphatidylglycerol (ditetradecanoyl, n-C14:0)  (periplasm)

72. Phosphatidate phosphatase (periplasmic, n-C14:0)
   H2O + 1,2-ditetradecanoyl-sn-glycerol 3-phosphate => 1,2-Diacyl-sn-glycerol (ditetradecanoyl, n-C14:0) + Phosphate  (periplasm)

73. Cardiolipin synthase (periplasmic, n-C16:1)
   2 Phosphatidylglycerol (dihexadec-9-enoyl, n-C16:1) <=> Cardiolipin (tetrahexadec-9-enoyl, n-C16:1) + Glycerol  (periplasm)

74. Cardiolipin hydrolase (periplasm, n-C16:1)
   Cardiolipin (tetrahexadec-9-enoyl, n-C16:1) + H2O => H+ + 1,2-dihexadec-9-enoyl-sn-glycerol 3-phosphate + Phosphatidylglycerol (dihexadec-9-enoyl, n-C16:1)  (periplasm)

75. Phosphatidate phosphatase (periplasmic, n-C16:1)
   H2O + 1,2-dihexadec-9-enoyl-sn-glycerol 3-phosphate => 1,2-Diacyl-sn-glycerol (dihexadec-9-enoyl, n-C16:1) + Phosphate  (periplasm)

76. Cardiolipin synthase (periplasmic, n-C18:0)
   2 Phosphatidylglycerol (dioctadecanoyl, n-C18:0) <=> Cardiolipin (tetraoctadecanoyl, n-C18:0) + Glycerol  (periplasm)

77. Cardiolipin hydrolase (periplasm, n-C18:0)
   Cardiolipin (tetraoctadecanoyl, n-C18:0) + H2O => H+ + 1,2-dioctadecanoyl-sn-glycerol 3-phosphate + Phosphatidylglycerol (dioctadecanoyl, n-C18:0)  (periplasm)

78. Phosphatidate phosphatase (periplasmic, n-C18:0)
   H2O + 1,2-dioctadecanoyl-sn-glycerol 3-phosphate => 1,2-Diacyl-sn-glycerol (dioctadecanoyl, n-C18:0) + Phosphate  (periplasm)

79. Cardiolipin synthase (periplasmic, n-C18:1)
   2 Phosphatidylglycerol (dioctadec-11-enoyl, n-C18:1) <=> Cardiolipin (tetraoctadec-11-enoyl, n-C18:1) + Glycerol  (periplasm)

80. Cardiolipin hydrolase (periplasm, n-C18:1)
   Cardiolipin (tetraoctadec-11-enoyl, n-C18:1) + H2O => H+ + 1,2-dioctadec-11-enoyl-sn-glycerol 3-phosphate + Phosphatidylglycerol (dioctadec-11-enoyl, n-C18:1)  (periplasm)

81. Phosphatidate phosphatase (periplasmic, n-C18:1)
   H2O + 1,2-dioctadec-11-enoyl-sn-glycerol 3-phosphate => 1,2-Diacyl-sn-glycerol (dioctadec-11-enoyl, n-C18:1) + Phosphate  (periplasm)

82. Phosphatidylglycerol phosphate phosphatase (periplasm, n-C14:0)
   H2O + Phosphatidylglycerophosphate (ditetradecanoyl, n-C14:0) => Phosphatidylglycerol (ditetradecanoyl, n-C14:0) + Phosphate  (periplasm)

83. Phosphatidylglycerol phosphate phosphatase (periplasm, n-C16:0), EC 3.1.3.27
   H2O + Phosphatidylglycerophosphate (dihexadecanoyl, n-C16:0) => Phosphatidylglycerol (dihexadecanoyl, n-C16:0) + Phosphate  (periplasm)

84. Phospholipase A2 (phosphatidylglycerol, n-C16:0) (periplasm)
   H2O + Phosphatidylglycerol (dihexadecanoyl, n-C16:0) => 1-Acyl-sn-glycero-3-phosphoglycerol (n-C16:0) + H+ + Hexadecanoate (n-C16:0)  (periplasm)

85. Lysophospholipase L1 (2-acylglycerophosphoglycerol, n-C16:0) (periplasm)
   1-Acyl-sn-glycero-3-phosphoglycerol (n-C16:0) + H2O => Glycerophosphoglycerol + H+ + Hexadecanoate (n-C16:0)  (periplasm)

86. Phosphatidylglycerol phosphate phosphatase (periplasm, n-C16:1), EC 3.1.3.27
   H2O + Phosphatidylglycerophosphate (dihexadec-9-enoyl, n-C16:1) => Phosphatidylglycerol (dihexadec-9-enoyl, n-C16:1) + Phosphate  (periplasm)

87. Phosphatidylglycerol phosphate phosphatase (periplasm, n-C18:0), EC 3.1.3.27
   H2O + Phosphatidylglycerophosphate (dioctadecanoyl, n-C18:0) => Phosphatidylglycerol (dioctadecanoyl, n-C18:0) + Phosphate  (periplasm)

88. Phosphatidylglycerol phosphate phosphatase (periplasm, n-C18:1), EC 3.1.3.27
   H2O + Phosphatidylglycerophosphate (dioctadec-11-enoyl, n-C18:1) => Phosphatidylglycerol (dioctadec-11-enoyl, n-C18:1) + Phosphate  (periplasm)

89. Phospholipase A1 (phosphatidylethanolamine, n-C12:0) (periplasm)
   H2O + Phosphatidylethanolamine (didodecanoyl, n-C12:0) => 2-Acyl-sn-glycero-3-phosphoethanolamine (n-C12:0) + Dodecanoate (n-C12:0) + H+  (periplasm)

90. Phospholipase A1 (phosphatidylethanolamine, n-C14:0) (periplasm)
   H2O + Phosphatidylethanolamine (ditetradecanoyl, n-C14:0) => 2-Acyl-sn-glycero-3-phosphoethanolamine (n-C14:0) + H+ + Tetradecanoate (n-C14:0)  (periplasm)

91. Phospholipase A1 (phosphatidylethanolamine, n-C14:1) (periplasm)
   H2O + Phosphatidylethanolamine (ditetradec-7-enoyl, n-C14:1) => 2-Acyl-sn-glycero-3-phosphoethanolamine (n-C14:1) + H+ + Tetradecenoate (n-C14:1)  (periplasm)

92. Phospholipase A1 (phosphatidylethanolamine, n-C16:0) (periplasm), EC 3.1.1.32
   H2O + Phosphatidylethanolamine (dihexadecanoyl, n-C16:0) => 2-Acyl-sn-glycero-3-phosphoethanolamine (n-C16:0) + H+ + Hexadecanoate (n-C16:0)  (periplasm)

93. Phospholipase A1 (phosphatidylethanolamine, n-C16:1) (periplasm)
   H2O + Phosphatidylethanolamine (dihexadec-9enoyl, n-C16:1) => 2-Acyl-sn-glycero-3-phosphoethanolamine (n-C16:1) + H+ + Hexadecenoate (n-C16:1)  (periplasm)

94. Phospholipase A1 (phosphatidylethanolamine, n-C18:0) (periplasm), EC 3.1.1.32
   H2O + Phosphatidylethanolamine (dioctadecanoyl, n-C18:0) => 2-Acyl-sn-glycero-3-phosphoethanolamine (n-C18:0) + H+ + Octadecanoate (n-C18:0)  (periplasm)

95. Phospholipase A1 (phosphatidylethanolamine, n-C18:1) (periplasm)
   H2O + Phosphatidylethanolamine (dioctadec-11-enoyl, n-C18:1) => 2-Acyl-sn-glycero-3-phosphoethanolamine (n-C18:1) + H+ + Octadecenoate (n-C18:1)  (periplasm)

96. Phospholipase A1 (phosphatidylglycerol, n-C14:1) (periplasm)
   H2O + Phosphatidylglycerol (ditetradec-7-enoyl, n-C14:1) => 2-Acyl-sn-glycero-3-phosphoglycerol (n-C14:1) + H+ + Tetradecenoate (n-C14:1)  (periplasm)

97. Sulfite reductase
   5 H+ + 3 Nicotinamide adenine dinucleotide - reduced + Sulfite => 3 H2O + Hydrogen sulfide + 3 Nicotinamide adenine dinucleotide  (cytosol)

98. CDP-Diacylglycerol pyrophostatase (n-C14:1), EC 3.6.1.26
   CDP-1,2-ditetradec-7-enoylglycerol + H2O => CMP + 2 H+ + 1,2-ditetradec-7-enoyl-sn-glycerol 3-phosphate  (cytosol)

99. CDP-diacylglycerol synthetase (n-C14:1), EC 2.7.7.41
   CTP + H+ + 1,2-ditetradec-7-enoyl-sn-glycerol 3-phosphate => CDP-1,2-ditetradec-7-enoylglycerol + Diphosphate  (cytosol)
   Genes: WP_084114897.1

Subsystem: Glycerophospholipid metabolism